One subsystem of KBase model GCF_000223905.1, a genome-scale metabolic model of Haloarcula hispanica ATCC 33960: 43 reactions and 49 genes.
The model file names no subsystems; reactions are grouped by the subsystem or pathway that their identifiers have in BiGG, VMH, KEGG or MetaCyc, so a group may be only a fragment of its pathway.

- H2O [cytosol] + ATP [cytosol] + Pb [cytosol] → ADP [cytosol] + Phosphate [cytosol] + H+ [cytosol] + Pb [extracellular space]. Lead (Pb+2) ABC transporter, encoded by HAH_RS06440 and HAH_RS08500 and HAH_RS05055 and HAH_RS15130 and HAH_RS17190 and HAH_RS16910 and HAH_RS05530.
- H+ [extracellular space] + ARSENOBETAINE [extracellular space] ⇌ H+ [cytosol] + ARSENOBETAINE [cytosol]. arsenobetaine transport in via proton symport, encoded by HAH_RS18415.
- H2O [cytosol] + ATP [cytosol] + L-alanylglycine [extracellular space] → ADP [cytosol] + Phosphate [cytosol] + H+ [cytosol] + L-alanylglycine [cytosol]. oligopeptide-transporting ATPase (EC 3.6.3.23, 3.A.1.5.-), encoded by (HAH_RS02585 and HAH_RS13130 and HAH_RS12330) or HAH_RS12320 or (HAH_RS02590 and HAH_RS12325 and HAH_RS17275) or (HAH_RS02605 and HAH_RS12310 and HAH_RS17290).
- H2O [cytosol] + ATP [cytosol] + ala-L-Thr-L [extracellular space] → ADP [cytosol] + Phosphate [cytosol] + H+ [cytosol] + ala-L-Thr-L [cytosol]. Dipeptide transport via ABC system (ala-thr) (EC 3.A.1.5.-), encoded by (HAH_RS02585 and HAH_RS13130 and HAH_RS12330) or HAH_RS12320 or (HAH_RS02590 and HAH_RS12325 and HAH_RS17275) or (HAH_RS02605 and HAH_RS12310 and HAH_RS17290).
- PPi [cytosol] + H+ [cytosol] → PPi [extracellular space] + H+ [extracellular space]. phosphate ABC transporter permease protein, encoded by HAH_RS14380 and HAH_RS14635 and HAH_RS17815.
- H2O [cytosol] + ATP [cytosol] + ala-L-glu-L [extracellular space] → ADP [cytosol] + Phosphate [cytosol] + H+ [cytosol] + ala-L-glu-L [cytosol]. Dipeptide transport via ABC system (ala-glu) (EC 3.A.1.5.-), encoded by (HAH_RS02585 and HAH_RS13130 and HAH_RS12330) or HAH_RS12320 or (HAH_RS02590 and HAH_RS12325 and HAH_RS17275) or (HAH_RS02605 and HAH_RS12310 and HAH_RS17290).
- Phosphoenolpyruvate [cytosol] + Salicin [extracellular space] ⇌ Pyruvate [cytosol] + Salicin-6P [cytosol]. salicin transport via PEP:Pyr PTS, encoded by ptsP.
- H2O [cytosol] + ATP [cytosol] + Cys-Gly [extracellular space] → ADP [cytosol] + Phosphate [cytosol] + H+ [cytosol] + Cys-Gly [cytosol]. oligopeptide-transporting ATPase (EC 3.6.3.23, 3.A.1.5.-), encoded by (HAH_RS02585 and HAH_RS13130 and HAH_RS12330) or HAH_RS12320 or (HAH_RS02590 and HAH_RS12325 and HAH_RS17275) or (HAH_RS02605 and HAH_RS12310 and HAH_RS17290).
- NH3 [extracellular space] ⇌ NH3 [cytosol]. Ammonia transport via diffusion, encoded by HAH_RS14780.
- H2O [cytosol] + ATP [cytosol] + Gly-Met [extracellular space] → ADP [cytosol] + Phosphate [cytosol] + H+ [cytosol] + Gly-Met [cytosol]. oligopeptide-transporting ATPase (EC 3.6.3.23, 3.A.1.5.-), encoded by (HAH_RS02585 and HAH_RS13130 and HAH_RS12330) or HAH_RS12320 or (HAH_RS02590 and HAH_RS12325 and HAH_RS17275) or (HAH_RS02605 and HAH_RS12310 and HAH_RS17290).
- 0.5 O2 [cytosol] + 2.5 H+ [cytosol] + Ubiquinol-8 [cytosol] → H2O [cytosol] + 2.5 H+ [extracellular space] + Ubiquinone-8 [cytosol]. cytochrome oxidase bo3 (ubiquinol-8: 2.5 protons), encoded by (HAH_RS17185 and HAH_RS17180) or sdhC or (HAH_RS08720 and HAH_RS06715 and HAH_RS08715) or HAH_RS11560.
- H2O [cytosol] + ATP [cytosol] + ala-L-asp-L [extracellular space] → ADP [cytosol] + Phosphate [cytosol] + H+ [cytosol] + ala-L-asp-L [cytosol]. oligopeptide-transporting ATPase (EC 3.6.3.23, 3.A.1.5.-), encoded by (HAH_RS02585 and HAH_RS13130 and HAH_RS12330) or HAH_RS12320 or (HAH_RS02590 and HAH_RS12325 and HAH_RS17275) or (HAH_RS02605 and HAH_RS12310 and HAH_RS17290).
- H2O [cytosol] + ATP [cytosol] + Gly-Phe [extracellular space] → ADP [cytosol] + Phosphate [cytosol] + H+ [cytosol] + Gly-Phe [cytosol]. Gly-Phe ABC transporters (EC 3.A.1.5.-), encoded by (HAH_RS02585 and HAH_RS13130 and HAH_RS12330) or HAH_RS12320 or (HAH_RS02590 and HAH_RS12325 and HAH_RS17275) or (HAH_RS02605 and HAH_RS12310 and HAH_RS17290).
- H2O [cytosol] + ATP [cytosol] + Gly-Cys [extracellular space] → ADP [cytosol] + Phosphate [cytosol] + H+ [cytosol] + Gly-Cys [cytosol]. Gly-Cys ABC transporters (EC 3.A.1.5.-), encoded by (HAH_RS02585 and HAH_RS13130 and HAH_RS12330) or HAH_RS12320 or (HAH_RS02590 and HAH_RS12325 and HAH_RS17275) or (HAH_RS02605 and HAH_RS12310 and HAH_RS17290).
- H2O [cytosol] + ATP [cytosol] + Gly-Gln [extracellular space] → ADP [cytosol] + Phosphate [cytosol] + H+ [cytosol] + Gly-Gln [cytosol]. oligopeptide-transporting ATPase (EC 3.6.3.23, 3.A.1.5.-), encoded by (HAH_RS02585 and HAH_RS13130 and HAH_RS12330) or HAH_RS12320 or (HAH_RS02590 and HAH_RS12325 and HAH_RS17275) or (HAH_RS02605 and HAH_RS12310 and HAH_RS17290).
- H2O [cytosol] + ATP [cytosol] + Vitamin B12r [extracellular space] → ADP [cytosol] + Phosphate [cytosol] + H+ [cytosol] + Vitamin B12r [cytosol]. ATP phosphohydrolase (vitamin B12-importing) (EC 3.6.3.33), encoded by HAH_RS02950 and btuC and HAH_RS02960.
- Phosphate [cytosol] + H+ [cytosol] → Phosphate [extracellular space] + H+ [extracellular space]. Inorganic phosphate transporter (EC 2.A.20.-.-), encoded by HAH_RS14380 and HAH_RS14635 and HAH_RS17815.
- H2O [cytosol] + ATP [cytosol] + Gly-Tyr [extracellular space] → ADP [cytosol] + Phosphate [cytosol] + H+ [cytosol] + Gly-Tyr [cytosol]. Gly-Try ABC transporters (EC 3.A.1.5.-), encoded by (HAH_RS02585 and HAH_RS13130 and HAH_RS12330) or HAH_RS12320 or (HAH_RS02590 and HAH_RS12325 and HAH_RS17275) or (HAH_RS02605 and HAH_RS12310 and HAH_RS17290).
- H+ [cytosol] + Na+ [extracellular space] ⇌ H+ [extracellular space] + Na+ [cytosol]. Proton sodium antiport, encoded by (HAH_RS04520 and HAH_RS04740 and HAH_RS03270) or (arcD and arcD and HAH_RS04740 and HAH_RS03270 and HAH_RS04520).
- H+ [extracellular space] + BET [extracellular space] ⇌ H+ [cytosol] + BET [cytosol]. Glycine betaine transport via proton symport, reversible (EC 2.A.1.6.-), encoded by HAH_RS18415.
- Co2+ [cytosol] ⇌ Co2+ [extracellular space]. cobalt transport in/out via permease (no H+), encoded by corA.
- H2O [cytosol] + ATP [cytosol] + Ala-Leu [extracellular space] → ADP [cytosol] + Phosphate [cytosol] + H+ [cytosol] + Ala-Leu [cytosol]. oligopeptide-transporting ATPase (EC 3.6.3.23, 3.A.1.5.-), encoded by (HAH_RS02585 and HAH_RS13130 and HAH_RS12330) or HAH_RS12320 or (HAH_RS02590 and HAH_RS12325 and HAH_RS17275) or (HAH_RS02605 and HAH_RS12310 and HAH_RS17290).
- H2O [cytosol] + ATP [cytosol] + gly-asp-L [extracellular space] → ADP [cytosol] + Phosphate [cytosol] + H+ [cytosol] + gly-asp-L [cytosol]. oligopeptide-transporting ATPase (EC 3.6.3.23), encoded by (HAH_RS02585 and HAH_RS13130 and HAH_RS12330) or HAH_RS12320 or (HAH_RS02590 and HAH_RS12325 and HAH_RS17275) or (HAH_RS02605 and HAH_RS12310 and HAH_RS17290).
- H+ [extracellular space] + Nitrate [extracellular space] ⇌ H+ [cytosol] + Nitrate [cytosol]. nitrate transport in via proton symport, encoded by HAH_RS18315 and HAH_RS14815.
- H2O [cytosol] + ATP [cytosol] + gly-pro-L [extracellular space] → ADP [cytosol] + Phosphate [cytosol] + H+ [cytosol] + gly-pro-L [cytosol]. Dipeptide transport via ABC system (gly-pro-L) (EC 3.A.1.5.-), encoded by (HAH_RS02585 and HAH_RS13130 and HAH_RS12330) or HAH_RS12320 or (HAH_RS02590 and HAH_RS12325 and HAH_RS17275) or (HAH_RS02605 and HAH_RS12310 and HAH_RS17290).
- 0.5 O2 [cytosol] + 6 H+ [cytosol] + 2 Cytochrome c2+ [cytosol] ⇌ H2O [cytosol] + 4 H+ [extracellular space] + 2 Cytochrome c3+ [cytosol]. cytochrome-c oxidase (H+/e- = 2) (EC 1.9.3.1), encoded by HAH_RS18565 and HAH_RS09070 and HAH_RS07380 and HAH_RS13465 and HAH_RS07390 and coxB and coxB and coxB and HAH_RS09560.
- H2O [cytosol] + ATP [cytosol] + Gly-Leu [extracellular space] → ADP [cytosol] + Phosphate [cytosol] + H+ [cytosol] + Gly-Leu [cytosol]. Gly-Leu ABC transporters (EC 3.A.1.5.-), encoded by (HAH_RS02585 and HAH_RS13130 and HAH_RS12330) or HAH_RS12320 or (HAH_RS02590 and HAH_RS12325 and HAH_RS17275) or (HAH_RS02605 and HAH_RS12310 and HAH_RS17290).
- H2O [cytosol] + ATP [cytosol] + BIOT [extracellular space] → ADP [cytosol] + Phosphate [cytosol] + H+ [cytosol] + BIOT [cytosol]. Biotin ABC transporter, encoded by HAH_RS13870.
- O2 [extracellular space] ⇌ O2 [cytosol]. O2 transport via diffusion, no gene assigned.
- H2O [cytosol] + ATP [cytosol] + Vitamin B12 [extracellular space] → ADP [cytosol] + Phosphate [cytosol] + H+ [cytosol] + Vitamin B12 [cytosol]. Vitamin ABC transport, encoded by btuC and HAH_RS02950 and HAH_RS02960.
- H+ [extracellular space] + Choline [extracellular space] ⇌ H+ [cytosol] + Choline [cytosol]. choline transport via proton symport, encoded by HAH_RS18250.
- H2O [cytosol] + ATP [cytosol] + gly-glu-L [extracellular space] → ADP [cytosol] + Phosphate [cytosol] + H+ [cytosol] + gly-glu-L [cytosol]. Dipeptide transport via ABC system (gly-glu), encoded by (HAH_RS02585 and HAH_RS13130 and HAH_RS12330) or HAH_RS12320 or (HAH_RS02590 and HAH_RS12325 and HAH_RS17275) or (HAH_RS02605 and HAH_RS12310 and HAH_RS17290).
- H2O [cytosol] + ATP [cytosol] + Ala-Gln [extracellular space] → ADP [cytosol] + Phosphate [cytosol] + H+ [cytosol] + Ala-Gln [cytosol]. oligopeptide-transporting ATPase (EC 3.6.3.23, 3.A.1.5.-), encoded by (HAH_RS02585 and HAH_RS13130 and HAH_RS12330) or HAH_RS12320 or (HAH_RS02590 and HAH_RS12325 and HAH_RS17275) or (HAH_RS02605 and HAH_RS12310 and HAH_RS17290).
- H2O [cytosol] + ATP [cytosol] + met-L-ala-L [extracellular space] → ADP [cytosol] + Phosphate [cytosol] + H+ [cytosol] + met-L-ala-L [cytosol]. Dipeptide transport via ABC system (met-ala) (EC 3.A.1.5.-), encoded by (HAH_RS02585 and HAH_RS13130 and HAH_RS12330) or HAH_RS12320 or (HAH_RS02590 and HAH_RS12325 and HAH_RS17275) or (HAH_RS02605 and HAH_RS12310 and HAH_RS17290).
- H2O [cytosol] + ATP [cytosol] + gly-asn-L [extracellular space] → ADP [cytosol] + Phosphate [cytosol] + H+ [cytosol] + gly-asn-L [cytosol]. Dipeptide transport via ABC system (gly-asn) (EC 3.A.1.5.-), encoded by (HAH_RS02585 and HAH_RS13130 and HAH_RS12330) or HAH_RS12320 or (HAH_RS02590 and HAH_RS12325 and HAH_RS17275) or (HAH_RS02605 and HAH_RS12310 and HAH_RS17290).
- H2O [cytosol] + ATP [cytosol] + Ala-His [extracellular space] → ADP [cytosol] + Phosphate [cytosol] + H+ [cytosol] + Ala-His [cytosol]. oligopeptide-transporting ATPase (EC 3.6.3.23, 3.A.1.5.-), encoded by (HAH_RS02585 and HAH_RS13130 and HAH_RS12330) or HAH_RS12320 or (HAH_RS02590 and HAH_RS12325 and HAH_RS17275) or (HAH_RS02605 and HAH_RS12310 and HAH_RS17290).
- CO2 [extracellular space] ⇌ CO2 [cytosol]. CO2 transporter via diffusion, no gene assigned.
- Cl- [extracellular space] → Cl- [cytosol]. chlorideion transport out via diffusion, no gene assigned.
- Sulfate [extracellular space] + H+ [extracellular space] → Sulfate [cytosol] + H+ [cytosol]. sulfate transport in via proton symport (EC 2.A.53.-.-), no gene assigned.
- H2O [cytosol] + ATP [cytosol] + Cu2+ [extracellular space] → ADP [cytosol] + Phosphate [cytosol] + Cu2+ [cytosol] + H+ [cytosol]. Copper transport via ABC system, encoded by HAH_RS06440 and HAH_RS08500 and HAH_RS05055 and HAH_RS15130 and HAH_RS17190 and HAH_RS16910 and HAH_RS05530.
- H2O [cytosol] + ATP [cytosol] + Cu2+ [cytosol] → ADP [cytosol] + Phosphate [cytosol] + Cu2+ [extracellular space] + H+ [cytosol]. Copper-transporting ATPase (EC 3.6.3.-, 3.6.3.4, 3.A.3.-.-), encoded by HAH_RS06440 and HAH_RS08500 and HAH_RS05055 and HAH_RS15130 and HAH_RS17190 and HAH_RS16910 and HAH_RS05530.
- H2O [cytosol] + ATP [cytosol] + Mg [extracellular space] → ADP [cytosol] + Phosphate [cytosol] + H+ [cytosol] + Mg [cytosol]. Mg2+-importing ATPase (EC 3.6.3.2, 7.2.2.m), no gene assigned.
- Mg [cytosol] ⇌ Mg [extracellular space]. magnesium transport in/out via permease (no H+) (EC 1.A.35.-.-), encoded by corA.

Subsystem: Transport